# Phosphotransferase system (PTS) - Gemella sp. oral taxon 928
KEGG pathway got02060
Organism: Gemella sp. oral taxon 928 (Prokaryotes > Bacteria > Bacilli > Gemella)
Derived from the reference map by orthology, which does not show that the pathway is active here.
Class: Environmental Information Processing > Membrane transport

The phosphoenolpyruvate (PEP)-dependent phosphotransferase system (PTS) is a major mechanism used by bacteria for uptake of carbohydrates, particularly hexoses, hexitols, and disaccharides, where the source of energy is from PEP. The PTS consists of two general components, enzyme I (EI) and histidine phosphocarrier protein (HPr), and of membrane-bound sugar specific permeases (enzymes II). Each enzyme II (EII) complex consists of one or two hydrophobic integral membrane domains (domains C and D) and two hydrophilic domains (domains A and B). EII complexes may exist as distinct proteins or as a single multidomain protein. The PTS catalyzes the uptake of carbohydrates and their conversion into their respective phosphoesters during transport. There are four successive phosphoryl transfers in the PTS. Initial autophosphorylation of EI, using PEP as a substrate, is followed by transfer of the phosphoryl group from EI to HPr. EIIA catalyzes the self-phosphoryl transfer from HPr after which the phosphoryl group is transferred to histidine or cysteine residues of EIIB. The sugar is transported through the membrane-bound EIIC and is phosphorylated by the appropriate sugar-specific EIIB.

## Interactions and regulation (reference wiring, genes placed by orthology)
AXE85_04760 [ptsI] activates AXE85_04765 [ptsH] by phosphorylation.
AXE85_04765 [ptsH] activates AXE85_03275 [crr], the complex of AXE85_00095 [malX] + AXE85_03275 [crr] and the complex of AXE85_07315 [manZ] + AXE85_07320 [manY] + AXE85_07325 [manX] by phosphorylation.
AXE85_03275 [crr] is linked to D-Glucose 6-phosphate (relation type not given).
The complex of AXE85_07315 [manZ] + AXE85_07320 [manY] + AXE85_07325 [manX] is linked to D-Mannose 6-phosphate (relation type not given).
The complex of AXE85_00095 [malX] + AXE85_03275 [crr] is linked to Maltose 6'-phosphate/D-Glucose 6-phosphate (relation type not given).
AXE85_03275 [crr] is linked to Arbutin 6-phosphate/Salicin 6-phosphate/6-Phospho-beta-D-glucosyl-(1,4)-D-glucose (relation type not given).
AXE85_03275 [crr] is linked to N-Acetylmuramic acid 6-phosphate (relation type not given).
AXE85_03275 [crr] is linked to alpha,alpha'-Trehalose 6-phosphate (relation type not given).
AXE85_04765 [ptsH] activates AXE85_00880 [fruA] by phosphorylation.
D-Glucose is linked to AXE85_03275 [crr] (relation type not given).
D-Mannose is linked to the complex of AXE85_07315 [manZ] + AXE85_07320 [manY] + AXE85_07325 [manX] (relation type not given).
AXE85_00885 [fruK] is linked to beta-D-Fructose 1,6-bisphosphate (relation type not given).
Maltose/D-Glucose is linked to the complex of AXE85_00095 [malX] + AXE85_03275 [crr] (relation type not given).
Arbutin/Salicin/Cellobiose is linked to AXE85_03275 [crr] (relation type not given).
alpha,alpha-Trehalose is linked to AXE85_03275 [crr] (relation type not given).
N-Acetylmuramate is linked to AXE85_03275 [crr] (relation type not given).

## Genes
AXE85_04760: phosphoenolpyruvate--protein phosphotransferase [K08483; EC 2.7.3.9]
AXE85_04765: phosphocarrier protein HPr [K02784]
AXE85_03275: PTS glucose transporter subunit IIA [K02777; EC 2.7.1.-]
AXE85_00095: PTS mannose transporter subunit IIAB [K02791; EC 2.7.1.199, 2.7.1.208]
AXE85_07325: PTS mannose transporter subunit EIIAB [K02794; EC 2.7.1.191]
AXE85_07320: PTS mannose/fructose/sorbose transporter subunit IIC [K02795]
AXE85_07315: PTS mannose family transporter subunit IID [K02796]
AXE85_00880: PTS fructose transporter subunit IIC [K02770; EC 2.7.1.202]
AXE85_00885: 1-phosphofructokinase [K00882; EC 2.7.1.56]
